Type IV secretion system in Sulfidibacter corallicola M133

Genome GCF_017498545.1 (Acidobacteriota); 2 of 18 orthologous groups present.

- VirB4, Type IV secretion system ATPase VirB4 (COG3451): J3U87_RS00480 (WP_237381058.1, 913 aa), J3U87_RS23790 (WP_237378277.1, 913 aa)
- VirD4, Type IV secretion/DNA transfer system ATPase VirD4/TraG/TraD (COG3505): J3U87_RS00545 (WP_237381070.1, 427 aa), J3U87_RS06475 (WP_237382217.1, 466 aa), J3U87_RS23855 (WP_237378290.1, 453 aa), J3U87_RS34255 (WP_237380593.1, 492 aa), J3U87_RS34435 (WP_237380660.1, 323 aa)
Not found in this genome: VirB1 (COG6031), VirB2 (COG3838), VirB3 (COG3702), VirB5 (COG6032), VirB6 (COG3704), VirB7 (COG6033), VirB8 (COG3736), VirB9 (COG3504), VirB10 (COG2948), VirB11 (COG0630), VirD2 (COG3843), VirJ (COG3946), TraF (COG4959), TrbD (COG5268), TrbF (COG3701), TrbL (COG3846)
